MapMan bin: Solute transport > channels > anion channel (QUAC/ALMT)
Species: Lactuca sativa
Database: MapMan bin assignment (PLAZA 5.0)
Identifier: 24.3.11
Parent bin: Solute transport > channels

Genes assigned to this bin (17):
- Lsat_1_v5_gn_6_10001
- Lsat_1_v5_gn_3_16721
- Lsat_1_v5_gn_5_190040
- Lsat_1_v5_gn_9_3880
- Lsat_1_v5_gn_2_53500
- Lsat_1_v5_gn_0_9560
- Lsat_1_v5_gn_6_1520
- Lsat_1_v5_gn_2_12080
- Lsat_1_v5_gn_0_9540
- Lsat_1_v5_gn_8_56261
- Lsat_1_v5_gn_6_35560
- Lsat_1_v5_gn_7_3140
- Lsat_1_v5_gn_3_16641
- Lsat_1_v5_gn_3_13580
- Lsat_1_v5_gn_3_16681
- Lsat_1_v5_gn_6_64741
- Lsat_1_v5_gn_2_136841
